5-aminoimidazole ribonucleotide biosynthesis I

Organism: Oryza barthii
Source: ObarthiiCyc enzyme list, placed on PMN pathways by enzyme name (computationally predicted pathway/genome database)

Identifier: PWY-6121
Pathway class: 5-Aminoimidazole Ribonucleotide Biosynthesis
Part of: superpathway of purine nucleotides de novo biosynthesis I
Linked pathways: glycine -> glycine biosynthesis I; 5-amino-1-(5-phospho-β-D-ribosyl)imidazole -> inosine-5'-phosphate biosynthesis I
Evidence in the reference record: experimental

Summary (from the reference record of this pathway):
5-amino-1-(5-phospho-β-D-ribosyl)imidazole (AIR) is a key intermediate in the biosynthesis of purine nocleotides and thiamine. It is synthesized from 5-phospho-α-D-ribose 1-diphosphate (PRPP) in 5 steps, catalyzed by the enzymes amidophosphoribosyl transferase, phosphoribosylamine-glycine ligase, phosphoribosylglycinamide formyltransferase, phosphoribosylformylglycinamide synthetase and phosphoribosylformylglycinamide cyclo-ligase. The pathway is highly conserved among organisms, but its regulation and the organization of the genes encoding the enzymes vary. Regulation of the pathway has been well studied in microbes such as Escherichia coli, Bacillus subtilis and Saccharomyces cerevisiae, but little is known about its regulation in higher eukaryotes [PMID 8938402]. Some organisms, such as the mycoplasmas, do not biosynthesize purine and pyrimidine bases de novo and must rely on salvage pathways [PMID 11737647].

Reactions in order:
1. 5-phospho-α-D-ribose 1-diphosphate + L-glutamine + H2O => 5-phospho-β-D-ribosylamine + diphosphate + L-glutamate (EC 2.4.2.14; PRPPAMIDOTRANS-RXN)
   enzyme: amidophosphoribosyltransferase, encoded by OBART06G19950, OBART05G17590
2. 5-phospho-β-D-ribosylamine + ATP + glycine => H+ + ADP + phosphate + N1-(5-phospho-β-D-ribosyl)glycinamide (EC 6.3.4.13; GLYRIBONUCSYN-RXN)
   no enzyme is linked to this step in the database
3. an N10-formyltetrahydrofolate + N1-(5-phospho-β-D-ribosyl)glycinamide => a tetrahydrofolate + N2-formyl-N1-(5-phospho-β-D-ribosyl)glycinamide + H+ (EC 2.1.2.2; GART-RXN)
   enzyme: phosphoribosylglycinamide formyltransferase, encoded by OBART08G19490, OBART05G09520, OBART06G16340
4. ATP + N2-formyl-N1-(5-phospho-β-D-ribosyl)glycinamide + L-glutamine + H2O => H+ + L-glutamate + ADP + phosphate + 2-(formamido)-N1-(5-phospho-β-D-ribosyl)acetamidine (EC 6.3.5.3; FGAMSYN-RXN)
   enzyme: phosphoribosylformylglycinamide synthetase, encoded by OBART05G00320, OBART01G39910
5. ATP + 2-(formamido)-N1-(5-phospho-β-D-ribosyl)acetamidine => H+ + ADP + phosphate + 5-amino-1-(5-phospho-β-D-ribosyl)imidazole (EC 6.3.3.1; AIRS-RXN)
   enzyme: phosphoribosylformylglycinamide cyclo-ligase, encoded by OBART03G39770

Genes (8): OBART06G19950, OBART05G17590, OBART08G19490, OBART05G09520, OBART06G16340, OBART05G00320, OBART01G39910, OBART03G39770
